Starch and sucrose metabolism - Runella slithyformis
KEGG pathway rsi00500
Organism: Runella slithyformis (Prokaryotes > Bacteria > Bacteroidota > Runella)
Projected from a reference pathway through KEGG orthologs, so not all of it need apply to this organism.
Class: Metabolism > Carbohydrate metabolism

[Glycogen biosynthesis, glucose-1P => glycogen/starch (module M00854, partly present)]
1) D-Glucose 1-phosphate => UDP-glucose. UTP + D-Glucose 1-phosphate <=> Diphosphate + UDP-glucose (R00289, EC 2.7.7.9). Catalysed by UTP--glucose-1-phosphate uridylyltransferase: Runsl_3036.
2) UDP-glucose => Amylose. UDP-glucose + Amylose <=> UDP + Amylose (R00292, EC 2.4.1.11). Catalysed by glycogen synthase: Runsl_2125.
3) From the substrate of step 1: D-Glucose 1-phosphate => ADP-glucose. Reaction R00948. No gene is listed for this step.
4) ADP-glucose => Amylose. ADP-glucose + Amylose <=> ADP + Amylose (R02421, EC 2.4.1.21). Catalysed by starch synthase: Runsl_0135.
5) Amylose <=> Starch (R02110, EC 2.4.1.18). Catalysed by 1,4-alpha-glucan branching enzyme: Runsl_1376, Runsl_1998.

[Glycogen degradation, glycogen => glucose-6P (module M00855, partly present)]
1) Starch => D-Glucose 1-phosphate. Starch + Orthophosphate <=> Amylose + D-Glucose 1-phosphate (R02111, EC 2.4.1.1). Catalysed by glycogen phosphorylase: Runsl_3241.
2) D-Glucose 1-phosphate <=> D-Glucose 6-phosphate (R08639, EC 5.4.2.2). Catalysed by phosphoglucomutase: Runsl_0542.

[Further reactions]
  D-Glucose => D-Glucose 6-phosphate. ATP + D-Glucose <=> ADP + D-Glucose 6-phosphate (R00299, EC 2.7.1.2). Catalysed by glucokinase: Runsl_2229, Runsl_2796, Runsl_4741, Runsl_4747, Runsl_4791.
  alpha,alpha-Trehalose => D-Glucose. alpha,alpha-Trehalose + H2O <=> 2 D-Glucose (R00010, EC 3.2.1.28). Catalysed by alpha,alpha-trehalase: Runsl_5582.
  beta-D-Glucose 1-phosphate <=> D-Glucose 6-phosphate (R11310, EC 5.4.2.6). Catalysed by beta-phosphoglucomutase: Runsl_3752.
  D-Glucose 6-phosphate <=> D-Fructose 6-phosphate (R00771, EC 5.3.1.9). Catalysed by glucose-6-phosphate isomerase: Runsl_4028.
  alpha-Maltose 1-phosphate => Amylose. alpha-Maltose 1-phosphate + Amylose(n) <=> Orthophosphate + Amylose(n+2) (R09994, EC 2.4.99.16). Catalysed by starch synthase (maltosyl-transferring): Runsl_2315.
  Cellobiose => D-Glucose. Cellobiose + H2O <=> 2 D-Glucose (R00306, EC 3.2.1.21). Catalysed by beta-glucosidase: Runsl_0487.
  Cellulose => Cellodextrin. Cellulose + H2O <=> Cellulose + Cellodextrin (R11307, EC 3.2.1.4). Catalysed by endoglucanase: Runsl_0074, Runsl_2570, Runsl_3413, Runsl_3648, Runsl_5810.
  Cellodextrin => Cellobiose + D-Glucose. Cellodextrin + (n-2) H2O <=> (n-2) D-Glucose + Cellobiose (R02887, EC 3.2.1.21). Catalysed by beta-glucosidase: Runsl_0487.
  Cellodextrin <=> Cellobiose (R11308, EC 3.2.1.4). Catalysed by endoglucanase: Runsl_0074, Runsl_2570, Runsl_3413, Runsl_3648, Runsl_5810.
  ADP-glucose => D-Glucose 1-phosphate. ADP-glucose + H2O <=> AMP + D-Glucose 1-phosphate (R00951, EC 3.6.1.21). Catalysed by ADP-sugar diphosphatase: Runsl_4356.
  Starch <=> Dextrin + Maltose (R02112, EC 3.2.1.1). Catalysed by alpha-amylase: Runsl_1888.
  Maltose => D-Glucose + beta-D-Glucose 1-phosphate. Maltose + Orthophosphate <=> D-Glucose + beta-D-Glucose 1-phosphate (R01555, EC 2.4.1.8). Catalysed by maltose phosphorylase: Runsl_3611.
  Maltose => alpha-Maltose 1-phosphate. ATP + Maltose <=> ADP + alpha-Maltose 1-phosphate (R09945, EC 2.7.1.175). Catalysed by maltokinase: Runsl_4188.
  Maltodextrin => Maltose. Maltodextrin + H2O <=> Maltose (R11262, EC 3.2.1.1). Catalysed by alpha-amylase: Runsl_1888.
  UDP-glucose => Sucrose 6'-phosphate. UDP-glucose + D-Fructose 6-phosphate <=> UDP + Sucrose 6'-phosphate (R00766, EC 2.4.1.14). Catalysed by sucrose-phosphate synthase: Runsl_4419.
  Sucrose => D-Glucose + D-Fructose. Sucrose + H2O <=> D-Fructose + D-Glucose (R00801, EC 3.2.1.26). Catalysed by beta-fructofuranosidase: Runsl_4418.
  D-Fructose => D-Fructose 6-phosphate. ATP + D-Fructose <=> ADP + D-Fructose 6-phosphate (R00760, EC 2.7.1.4). Catalysed by fructokinase: Runsl_1191, Runsl_1262, Runsl_4520.
  Sucrose 6-phosphate => D-Fructose + D-Glucose 6-phosphate. Sucrose 6-phosphate + H2O <=> D-Fructose + D-Glucose 6-phosphate (R03921, EC 3.2.1.26). Catalysed by beta-fructofuranosidase: Runsl_4418.
  beta-D-Glucoside => D-Glucose. beta-D-Glucoside + H2O <=> D-Glucose + ROH (R03527, EC 3.2.1.21). Catalysed by beta-glucosidase: Runsl_0487.

[Compounds on the reference map, across all species]
UDP-glucose; D-Glucose; D-Fructose 6-phosphate; Sucrose; D-Glucose 6-phosphate; D-Fructose; D-Glucose 1-phosphate; Cellobiose; Maltose; Isomaltose; Starch; Dextran; GDP-glucose; ADP-glucose; CDP-glucose; beta-D-Glucose 1-phosphate; alpha,alpha'-Trehalose 6-phosphate; Amylose; Dextrin; Cellulose; beta-D-Glucoside; 1,3-beta-D-Glucan; Cyclomaltodextrin; alpha,alpha-Trehalose; alpha-D-Glucose 1,6-bisphosphate; Levanbiose; Cellodextrin; Maltodextrin; Sucrose 6'-phosphate; Maltose 6'-phosphate; (2,1-beta-D-Fructosyl)n; 6-Phospho-beta-D-glucosyl-(1,4)-D-glucose; 3-Ketosucrose; Levan; 1-alpha-D-[(1->4)-alpha-D-Glucosyl](n-1)-alpha-D-glucopyranoside; Sucrose 6-phosphate; alpha-Maltose 1-phosphate

[Related pathways]
  Glycolysis / Gluconeogenesis; Amino sugar and nucleotide sugar metabolism
